A KEGG organism pathway
Organism: Weeksella virosa (Prokaryotes > Bacteria > Bacteroidota > Weeksella)
Derived from the reference map by orthology, which does not show that the pathway is active here.

[Reactions]
  Ammonia => L-Glutamine. ATP + L-Glutamate + Ammonia <=> ADP + Orthophosphate + L-Glutamine (R00253, EC 6.3.1.2). Catalysed by glutamine synthetase: Weevi_1214.
  CO2 => HCO3-. HCO3- + H+ <=> CO2 + H2O (R10092, EC 4.2.1.1). Catalysed by carbonic anhydrase: Weevi_0409, Weevi_0468.
  2-Nitropropane => Nitrite. Ethylnitronate + Oxygen + Reduced FMN <=> Acetaldehyde + Nitrite + FMN + H2O (R00025, EC 1.13.12.16). Catalysed by nitronate monooxygenase: Weevi_1816.

This pathway is Nitrogen metabolism - Weeksella virosa.
KEGG pathway wvi00910
Class: Metabolism > Energy metabolism
